MapMan bin: Phytohormone action > abscisic acid > conjugation and degradation
Species: Oryza sativa ssp. indica
Database: MapMan bin assignment (PLAZA 5.0)
Identifier: 11.1.3
Parent bin: Phytohormone action > abscisic acid
Child terms with annotated genes: Phytohormone action > abscisic acid > conjugation and degradation > abscisic acid hydroxylase (3)

Phytohormone action > abscisic acid > conjugation and degradation > abscisic acid hydroxylase (3):
OsR498G0816292400.01, OsR498G0917610600.01, OsR498G0204611500.01
